Organism: Quiscalus mexicanus. Proteins placed by automatic annotation (unreviewed entries).

Other members. Genes: Rfk (QUIMEX_R13565, A0A7L2F315)

Pathway: FMN biosynthesis (cofactor biosynthesis) in Quiscalus mexicanus.
